Organism: Natronorubrum tibetense GA33. Proteins placed by automatic annotation (unreviewed entries).

Sub-pathway: L-homoserine from L-aspartate
Step 1 of 3: aspartate kinase (EC 2.7.2.4). Genes: C496_22494 (L9VFW8)
  L-aspartate + ATP = 4-phospho-L-aspartate + ADP [RHEA:23776]

Sub-pathway: O-acetyl-L-homoserine from L-homoserine
Step 1 of 1: homoserine O-acetyltransferase (EC 2.3.1.31). Genes: metXA (C496_22224, L9VFZ9)
  L-homoserine + acetyl-CoA = O-acetyl-L-homoserine + CoA [RHEA:13701]

Not placed at a step:
Other members. Genes: C496_11258 (L9VTA3)

Pathway: L-methionine biosynthesis via de novo pathway (amino-acid biosynthesis) in Natronorubrum tibetense GA33.
